Organism: Actinoplanes xinjiangensis. Proteins placed by automatic annotation (unreviewed entries).

Member: phosphoenolpyruvate carboxykinase (GTP) (EC 4.1.1.32). Genes: pckG (BC793_1273, A0A316EPK8)
  oxaloacetate + GTP = phosphoenolpyruvate + GDP + CO2 [RHEA:10388]
Member: fructose-bisphosphatase (EC 3.1.3.11). Genes: BC793_15811 (A0A316E8Y6)
  beta-D-fructose 1,6-bisphosphate + H2O = beta-D-fructose 6-phosphate + phosphate [RHEA:11064]
Member: glucose-6-phosphate isomerase (EC 5.3.1.9). Genes: pgi (BC793_10143, A0A316FTI7)
  alpha-D-glucose 6-phosphate = beta-D-fructose 6-phosphate [RHEA:11816]
Member: triose-phosphate isomerase (EC 5.3.1.1). Genes: tpiA (BC793_13786, A0A316EK96)
  D-glyceraldehyde 3-phosphate = dihydroxyacetone phosphate [RHEA:18585]

Pathway: gluconeogenesis (carbohydrate biosynthesis) in Actinoplanes xinjiangensis.
